EMBL GEMs Desulfovibrio alkalitolerans DSM 16529: Threonine and Lysine Metabolism
Organism: Desulfovibrio alkalitolerans DSM 16529
10 reactions and 10 genes.
The model file names no subsystems; reactions are grouped by the subsystem or pathway that their identifiers have in BiGG, VMH, KEGG or MetaCyc, so a group may be only a fragment of its pathway.

reaction | equation | compartment | EC | gene rule | PMID
ASPK: Aspartate kinase | L-Aspartate + ATP <-> 4-Phospho-L-aspartate + ADP | cytosol | 2.7.2.4 | WP_040371383.1 | -
ASAD: Aspartate-semialdehyde dehydrogenase | L-Aspartate 4-semialdehyde + NADP+ + Phosphate <-> 4-Phospho-L-aspartate + H+ + NADPH | cytosol | 1.2.1.11 | WP_020886623.1 | -
ATHRDHr: L-allo-threonine dehydrogenase | L-Allo-threonine + NADP+ <-> L-2-Amino-3-oxobutanoate + H+ + NADPH | cytosol | 1.1.1.381 | - | -
DAPE: Diaminopimelate epimerase | LL-2,6-Diaminoheptanedioate <-> Meso-2,6-Diaminoheptanedioate | cytosol | 5.1.1.7 | WP_020886944.1 | -
DAPDC: Diaminopimelate decarboxylase | Meso-2,6-Diaminoheptanedioate + H+ -> CO2 + L-Lysine | cytosol | 4.1.1.20 | WP_020888252.1 | -
HSDy: Homoserine dehydrogenase (NADPH) | L-Homoserine + NADP+ <-> L-Aspartate 4-semialdehyde + H+ + NADPH | cytosol | 1.1.1.3 | WP_020887805.1 | -
DHDPS: Dihydrodipicolinate synthase | L-Aspartate 4-semialdehyde + Pyruvate -> 2,3-Dihydrodipicolinate + H+ + 2 H2O | cytosol | - | WP_020885788.1 or WP_020888308.1 | -
DHDPRy: Dihydrodipicolinate reductase (NADPH) | 2,3-Dihydrodipicolinate + H+ + NADPH -> NADP+ + 2,3,4,5-Tetrahydrodipicolinate | cytosol | 1.3.1.26 | WP_020887584.1 | -
SDPTA: Succinyldiaminopimelate transaminase | 2-Oxoglutarate + N-Succinyl-LL-2,6-diaminoheptanedioate <-> L-Glutamate + N-Succinyl-2-L-amino-6-oxoheptanedioate | cytosol | 2.6.1.17 | WP_020888244.1 | -
THRS: Threonine synthase | H2O + O-Phospho-L-homoserine -> Phosphate + L-Threonine | cytosol | 4.2.3.1 | WP_020886114.1 | -

Genes: WP_020886623.1, WP_040371383.1, WP_020888252.1, WP_020886944.1, WP_020887584.1, WP_020885788.1, WP_020888308.1, WP_020887805.1, WP_020888244.1, WP_020886114.1